Basal transcription factors - Halosimplex rubrum
KEGG pathway hrr03022
Organism: Halosimplex rubrum (Prokaryotes > Archaea > Methanobacteriota > Halosimplex)
Projected from a reference pathway through KEGG orthologs, so not all of it need apply to this organism.
Class: Genetic Information Processing > Transcription

[Genes]
* HZS55_00185: transcription initiation factor IIB family protein [K03124]
* HZS55_02880: transcription initiation factor IIB family protein [K03124]
* HZS55_06450: transcription initiation factor IIB family protein [K03124]
* HZS55_06555: transcription initiation factor IIB 2 [K03124]
* HZS55_07985: transcription initiation factor IIB family protein [K03124]
* HZS55_09355: transcription initiation factor IIB [K03124]
* HZS55_10050: transcription initiation factor IIB [K03124]
* HZS55_11040: transcription initiation factor IIB [K03124]
* HZS55_12280: transcription initiation factor IIB [K03124]
* HZS55_13700: transcription initiation factor IIB family protein [K03124]
* HZS55_18640: transcription initiation factor IIB [K03124]
* HZS55_22125: transcription initiation factor IIB family protein [K03124]
* HZS55_03200: TATA-box-binding protein [K03120]
* tfe (HZS55_16135): transcription factor E [K03136]
* HZS55_16715: DEAD/DEAH box helicase [K10843; EC 5.6.2.4]
* HZS55_01040: ATP-dependent DNA helicase [K10844; EC 5.6.2.3]
* HZS55_03640: ATP-dependent DNA helicase [K10844; EC 5.6.2.3]
